Exchange and demand reactions in Aeromonas simiae CIP 107798
Subsystem of EMBL GEMs Aeromonas simiae CIP 107798, a genome-scale metabolic model of Aeromonas simiae CIP 107798. It holds 243 reactions.

Boundary reactions, extracellular space, both ways: (S)-Propane-1,2-diol; D-Glucose; H2O; 1,4-alpha-D-glucan; H+; 2 Hydroxymethyl phenol; 2-Phosphoglycolate; 3,4-Dihydroxybenzoate; L-Leucine; 3 Hydroxyphenylacetic acid; 3-Hydroxypropanoate; L-alanine-D-glutamate-meso-2,6-diaminoheptanedioate; 4-Hydroxyphenylacetaldehyde; L-Alanine; Chloride; L-alanine-D-glutamate-meso-2,6-diaminoheptanedioate-D-alanine; L-Arabinose; 4-Aminobutanoate; Acetaldehyde; N-Acetyl-D-galactosamine 1-phosphate; N-Acetyl-D-glucosamine 1-phosphate; N-Acetyl-D-glucosamine; Acetate; Choline; 4-Amino-4-deoxy-L-arabinose modified core oligosaccharide lipid A; Phosphate; O-Acetyl-L-serine; Adenosine; Inosine; Ammonium; Adenine; Agmatine; 2-Oxoglutarate; L-Malate; D-Alanyl-D-alanine; L-Asparagine; L-Cysteine; D-Alanine; L-Glutamine; Glycine; L-Serine; L-Threonine; L-Arginine; AMP; Cys-Gly; Maltose; Maltotriose; Amylose (n=300 repeat units, alpha-1,4-glc); N-Acetyl-D-glucosamine(anhydrous)N-Acetylmuramic acid; D Arabinose; Fe3+; Arbutin; L-Lysine; Ornithine; L-Aspartate; L-Phenylalanine; Arsenite; Arsenate; Potassium; L-Proline; Cellobiose; Methanol; Alpha Methyl D glucoside; Beta Methylglucoside; Butyrate (n-C4:0); Benzoate; Calcium; 1,5-Diaminopentane; N,N'-diacetylchitobiose; Citrate; Magnesium; Mn2+; Co2+; Zinc; Succinate; Formate; Cold adapted KDO(2)-lipid (A); CMP; CO2; Coprogen; Coprogen unloaded (no Fe(III)); L-Carnitine; Cu2+; Hydrogen cyanide; O2; L-Cystathionine; L-Glutamate; Cytidine; Deoxyadenosine; Deoxyinosine; DAMP; Decanoate (n-C10:0); DCMP; Deoxycytidine; Dodecanoate (n-C12:0); DGMP; Deoxyguanosine; DIMP; D-Lactate; Dimethyl sulfide; Dimethyl sulfoxide; DTMP; DUMP; Deoxyuridine; Phosphoethanolamine KDO(2)-lipid (A); Hexadecanoate (n-C16:0); Hexadecenoate (n-C16:1); Octadecanoate (n-C18:0); Octadecenoate (n-C18:1); Tetradecanoate (n-C14:0); Ethanolamine; Ethanol; H2; Formaldehyde; Fe2+; Fe(III)dicitrate; Enterochelin; Fe-enterobactin; D-Fructose; Fumarate; D-Glucose 1-phosphate; Sn-Glycero-3-phosphocholine; Sn-Glycero-3-phosphoethanolamine; Glycerophosphoglycerol; Sn-Glycero-3-phospho-1-inositol; Glycerophosphoserine; Alpha-D-Galactose 1-phosphate; D-Galactose; Beta D-Galactose; Reduced glutathione; D-Gluconate; D-Glucuronate 1-phosphate; D-Glucuronate; Glycerol 3-phosphate; D-Glyceraldehyde; Glycine betaine; Glycerol 2-phosphate; Glycolate; Glycogen (n=1500 repeat units) (glc alpha 1,4/6 glc); Glycerol; GMP; Guanosine; Hydrogen peroxide; Guanine; Hydrogen sulfide; 3-hydroxycinnamic acid; L-Histidine; 4-Hydroxyphenylacetate; 3-(3-hydroxy-phenyl)propionate; Hydroquinone.

Boundary reactions, extracellular space, both ways: Hypoxanthine; Hexanoate (n-C6:0); Taurine; L-Isoleucine; IMP; Indole; Myo-Inositol; KDO(2)-lipid IV(A); Lactose; L-alanine-D-glutamate; L-alanine-L-glutamate; KDO(2)-lipid (A); Lipoate; L-Lactate; D-Malate; Maltohexaose; Maltopentaose; Maltotetraose; D-Mannose; Melibiose; L-Methionine; Molybdate; Nitrous oxide; Nitrogen; Nicotinate; NMN; Nitrite; UMP; N Ribosylnicotinamide C11H15N2O5; Nitrate; Nitric oxide; Uridine; Oxaloacetate; Octanoate (n-C8:0); Orotate; Phenylacetaldehyde; Phenylacetic acid; (R)-Pantothenate; Propanal; Propionate (n-C3:0); Phenylpropanoate; Phosphonate; L-Prolinylglycine; Putrescine; P-methyltoluene; Pyruvate; Quinate; UDPglucose; Sulfate; Urate; L-Tryptophan; L-Tyrosine; L-Valine; Raffinose; Spermidine; Thiocyanate; UDPgalactose; Urea; D-Ribose; Salmochelin-S2-Fe-III; Salmochelin-SX; Salicin; D-Sorbitol; Sulfite; Sulfur; Sucrose; D-tartrate; Tetrathionate; Thiamin; Thymidine; Trimethylamine; Trimethylamine N-oxide; Toluene; Trehalose; Thiosulfate; Tetradecenoate (n-C14:1); Tyramine; UDP-N-acetyl-D-glucosamine; UDP-N-acetyl-D-galactosamine; UDP-D-glucuronate; Uracil; Xanthine; Xanthosine 5'-phosphate; Xanthosine.

Boundary reactions, cytosol, leaves the system: 2-Octaprenyl-6-hydroxyphenol; P-Cresol; 4-Hydroxy-benzyl alcohol; 5'-deoxyribose; Bis-molybdopterin guanine dinucleotide; Heme O; Lipoate (protein bound); (2R,4S)-2-methyl-2,3,3,4-tetrahydroxytetrahydrofuran; Siroheme.